# RNA processing > messenger ribonucleoparticle (mRNP) export > mRNP remodeling > regulatory factor (LNO1)

Organism: Oryza alta
Source: MapMan bin assignment (PLAZA 5.0)

Genes assigned to this bin (2):
- GWHGAZTO081266
- GWHGAZTO093115

Identifier: 16.10.3.3
Parent bin: RNA processing > messenger ribonucleoparticle (mRNP) export > mRNP remodeling
